AGORA2 Rhodococcus equi 103S: Sulfur metabolism
Organism: Rhodococcus equi 103S
10 reactions and 40 genes.

1. thiol-containing-reductant:hydroperoxide oxidoreductase
   2 Aryl thiol + Hydroperoxide <=> H2O + alcohol + Oxidized thiol-containing reductant (R-S-S-R)  (cytosol)
   Genes: WP_013414795.1 or WP_013416180.1 or WP_013416563.1 or WP_005512614.1 or WP_041674773.1 or WP_013415984.1

2. 2-mercaptoethanesulfonate,acetoacetate:NADP+ oxidoreductase
   Acetoacetate + Coenzyme M + NADP+ <=> CO2 + NADPH + 2-(2-Oxopropylthio)ethanesulfonate  (cytosol)
   Genes: WP_013417693.1

3. S-Methyl-3-phospho-1-thio-D-glycerate phosphohydrolase
   H2O + S-Methyl-3-phospho-1-thio-D-glycerate <=> H+ + S-Methyl-1-thio-D-glycerate + phosphate  (cytosol)
   Genes: REQ_RS14100

4. Sulfoacetaldehyde acetyltransferase, EC 2.3.3.15
   phosphate + Sulfoacetaldehyde => Acetyl phosphate + H+ + Sulfite  (cytosol)
   Genes: REQ_RS04435

5. Sulfite reductase (ferredoxin), EC 1.8.7.1
   3 Oxidized ferredoxin + 3 H2O + Hydrogen sulfide <=> 3 Reduced ferredoxin + 2 H+ + Sulfite  (cytosol)
   Genes: REQ_RS14400

6. Thiosulfate thiol sulfurtransferase
   2 Reduced glutathione + thiosulfate(2-) <=> Oxidized glutathione + Hydrogen sulfide + Sulfite  (cytosol)
   Genes: REQ_RS01250 or WP_037084660.1 or WP_013416626.1 or REQ_RS15535 or WP_013415958.1 or REQ_RS02730 or REQ_RS06095

7. Sulfate adenyltransferase, EC 2.7.7.4
   ATP + GTP + H2O + sulfate => 5-adenylyl sulfate(2-) + GDP + phosphate + Diphosphate  (cytosol)
   Genes: (REQ_RS01115 or REQ_RS14415 or REQ_RS08455) and (REQ_RS14410 or WP_013415619.1 or REQ_RS08450 or WP_005512319.1 or REQ_RS01110)

8. FMN-dependent monooxygenase taurine
   Reduced FMN + O2 + Taurine => Aminoacetaldehyde + FMN + H2O + H+ + Sulfite  (cytosol)
   Genes: WP_013415521.1 or WP_013415320.1 or WP_013416411.1 or REQ_RS06550 or REQ_RS07845 or REQ_RS07840 or REQ_RS13970 or WP_013415522.1

9. AMP,sulfite:thioredoxin-disulfide oxidoreductase(adenosine-5-phosphosulfate-forming), EC 1.8.4.10
   H2O + Phosphoadenosine phosphosulfate + Reduced thioredoxin => AMP + 2 H+ + phosphate + Sulfite + Oxidized thioredoxin  (cytosol)
   Genes: REQ_RS14405 and REQ_RS14405

10. Thioredoxin reductase (EC 1.8.1.9)
   H+ + NADPH + Oxidized thioredoxin <=> NADP+ + Reduced thioredoxin  (cytosol)
   Genes: REQ_RS03775 or REQ_RS03780 or REQ_RS20045 or WP_013414904.1 or REQ_RS23090 or REQ_RS21195